Hopanoid biosynthesis in Corallococcus coralloides DSM 2259

Class: Secondary metabolite biosynthesis. Proteins placed by automatic annotation (unreviewed entries).

Other members. Genes: cas (COCOR_01777, H8N1G9)
